Regulon: Vradi05g22430 targets
Species: Vigna radiata
Database: PlantRegMap
Method: promoter motif matches that lie in conserved elements or pass the FunTFBS conservation filter

Targets with a functional binding site (FunTFBS) (23):
Vradi0179s00160, Vradi02g00980, Vradi0007s02000, Vradi04g02780, Vradi07g13260, Vradi04g02440, Vradi07g11540, Vradi06g13110, Vradi10g07070, Vradi02g04910, Vradi05g10760, Vradi04g03010, Vradi05g16110, Vradi0086s00470, Vradi0083s01090, Vradi04g00820, Vradi07g30400, Vradi0007s00930, Vradi07g13510, Vradi0083s01330, Vradi01g08290, Vradi08g11370, Vradi02g08050

Targets with a motif in a conserved element (52):
Vradi0070s00470, Vradi0111s00190, Vradi0149s00270, Vradi0153s00250, Vradi0154s00080, Vradi01g04360, Vradi01g04950, Vradi01g09110, Vradi01g09580, Vradi0209s00030, Vradi0228s00070, Vradi0259s00030, Vradi02g00130, Vradi02g04590, Vradi02g07090, Vradi02g12220, Vradi02g13290, Vradi02g14330, Vradi0363s00160, Vradi03g03560, Vradi03g06220, Vradi04g01660, Vradi04g04350, Vradi05g02110, Vradi05g04720,
Vradi05g09080, Vradi05g13010, Vradi05g14400, Vradi05g18300, Vradi06g02980, Vradi06g04240, Vradi06g05750, Vradi06g11860, Vradi06g16140, Vradi07g09050, Vradi07g21390, Vradi07g25940, Vradi07g26390, Vradi07g27010, Vradi07g29490, Vradi07g29690, Vradi07g31260, Vradi08g01650, Vradi08g06590, Vradi08g07740, Vradi09g07690, Vradi10g00960, Vradi11g01710, Vradi11g01870, Vradi11g05870,
Vradi11g09840, Vradi11g12650
